2-deoxy-D-ribose 1-phosphate degradation in Blastocystis sp. ATCC 50177/Nand II

Class: Carbohydrate degradation. Proteins placed by automatic annotation (unreviewed entries).

Sub-pathway: D-glyceraldehyde 3-phosphate and acetaldehyde from 2-deoxy-alpha-D-ribose 1-phosphate
Step 2 of 2: deoxyribose-phosphate aldolase (EC 4.1.2.4). Genes: AV274_5615 (A0A196S8L9)
  2-deoxy-D-ribose 5-phosphate = D-glyceraldehyde 3-phosphate + acetaldehyde [RHEA:12821]
